# Naphthalene degradation - Paracoccus ferrooxidans
KEGG pathway pfeo00626
Organism: Paracoccus ferrooxidans (Prokaryotes > Bacteria > Alphaproteobacteria > Paracoccus)
The steps and any description are KEGG's general ones. This genome's genes are matched to them by orthology.
Class: Metabolism > Xenobiotics biodegradation and metabolism

## Reactions
1-Hydroxymethylnaphthalene => 1-Naphthaldehyde. 1-Hydroxymethylnaphthalene + NAD+ <=> 1-Naphthaldehyde + NADH + H+ (R06917, EC 1.1.1.1). Catalysed by S-(hydroxymethyl)glutathione dehydrogenase / alcohol dehydrogenase: E3U26_08210, E3U26_15915; alcohol dehydrogenase, propanol-preferring: adhP (E3U26_06290), E3U26_22365.
(2-Naphthyl)methanol => 2-Naphthaldehyde. (2-Naphthyl)methanol + NAD+ <=> 2-Naphthaldehyde + NADH + H+ (R06927, EC 1.1.1.1). Catalysed by S-(hydroxymethyl)glutathione dehydrogenase / alcohol dehydrogenase: E3U26_08210, E3U26_15915; alcohol dehydrogenase, propanol-preferring: adhP, E3U26_22365.
